Pathway: Linoleic acid metabolism - Phascolarctos cinereus (koala)
KEGG pathway pcw00591
Organism: Phascolarctos cinereus (koala) (Eukaryotes > Animals > Mammals > other Metatheria)
The steps and any description are KEGG's general ones. This genome's genes are matched to them by orthology.
Class: Metabolism > Lipid metabolism

[Reactions]
- Phosphatidylcholine => Linoleate. Phosphatidylcholine + H2O <=> 1-Acyl-sn-glycero-3-phosphocholine + Linoleate (R07064, EC 3.1.1.4). Catalysed by secretory phospholipase A2: PROCA1 (110192182), PLA2G12A (110218625), LOC110198733 (110198733), LOC110198734 (110198734), LOC110198735 (110198735), LOC110198736 (110198736), LOC110198737 (110198737), LOC110198738 (110198738), LOC110198741 (110198741), PLA2G2C (110198750), PLA2G2F (110198758), LOC110197820 (110197820), PLA2G12B (110221510), PLA2G1B (110222785), LOC110198759 (110198759), PLA2G3 (110215309), PLA2G10 (110198317); phospholipase B1, membrane-associated: PLB1 (110206446); cytosolic phospholipase A2: PLA2G4C (110219868), PLA2G4D (110223640), PLA2G4B (110223689), PLA2G4F (110223735), PLA2G4E (110223736), PLA2G4A (110206877); calcium-independent phospholipase A2: PLA2G6 (110205775); HRAS-like suppressor 3: 110195469.
- Linoleate => (9Z,11E)-(13S)-13-Hydroperoxyoctadeca-9,11-dienoic acid. Linoleate + Oxygen <=> (9Z,11E)-(13S)-13-Hydroperoxyoctadeca-9,11-dienoic acid (R03626, EC 1.13.11.33). Catalysed by arachidonate 15-lipoxygenase: 110194258.
- Linoleate => 9(10)-EpOME. Linoleate + Oxygen + NADPH + H+ <=> 9(10)-EpOME + NADP+ + H2O (R07055, EC 1.14.14.1, 1.14.14.-). Catalysed by cytochrome P450 family 1 subfamily A2: 110213926; cytochrome P450 family 2 subfamily C: 110200601, 110215468, 110200600, 110213986, 110192769; cytochrome P450 family 2 subfamily E1: CYP2E1 (110214053); cytochrome P450 family 2 subfamily J: 110212934, 110212942, 110212976, 110212978; cytochrome P450 family 3 subfamily A: 110201906, 110201914, 110201917, 110201912.
- Linoleate => 12(13)-EpOME. Linoleate + Oxygen + NADPH + H+ <=> 12(13)-EpOME + NADP+ + H2O (R07056, EC 1.14.14.1, 1.14.14.-). Catalysed by cytochrome P450 family 1 subfamily A2: 110213926; cytochrome P450 family 2 subfamily C: 110200601, 110215468, 110200600, 110213986, 110192769; cytochrome P450 family 2 subfamily E1: CYP2E1; cytochrome P450 family 2 subfamily J: 110212934, 110212942, 110212976, 110212978; cytochrome P450 family 3 subfamily A: 110201906, 110201914, 110201917, 110201912.

[Compounds on the reference map, across all species]
Phosphatidylcholine; Arachidonate; Linoleate; Dihomo-gamma-linolenate; Rumenic acid; (9Z,11E)-(13S)-13-Hydroperoxyoctadeca-9,11-dienoic acid; (6Z,9Z,12Z)-Octadecatrienoic acid; Crepenynate; (9Z,12Z)-(11S)-11-Hydroperoxyoctadeca-9,12-dienoic acid; (7S,8S)-DiHODE; 13(S)-HODE; 13-OxoODE; 9-OxoODE; 9(S)-HODE; 9(10)-EpOME; 12(13)-EpOME; 9(S)-HPODE; 9,10-DHOME; 12,13-DHOME; 8(R)-HPODE; 12,13-Epoxy-9-hydroxy-10-octadecenoate; 9,12,13-TriHOME; 9,10-Epoxy-13-hydroxy-11-octadecenoate; 9,10,13-TriHOME; 9,10-12,13-Diepoxyoctadecanoate; 9,10-Dihydroxy-12,13-epoxyoctadecanoate; (8E,10R,12Z)-10-Hydroperoxy-8,12-octadecadienoate; 5S,8R-DiHODE; (9Z,11E)-12-[(1E)-Hex-1-en-1-yloxy]dodeca-9,11-dienoic acid

[Related pathways]
- Arachidonic acid metabolism
